EMBL GEMs Mycoplasma cloacale ATCC 35276: genome-scale metabolic model of Mycoplasma cloacale ATCC 35276
Built automatically with CarveMe from the RefSeq genome (Machado et al. 2018, PMID 30192979).

The model has 483 reactions, 432 metabolites and 70 genes. Metabolites by compartment: cytosol 297, periplasm 72, extracellular space 63.
The model file names no subsystems; reactions are grouped by the subsystem or pathway that their identifiers have in BiGG, VMH, KEGG or MetaCyc, so a group may be only a fragment of its pathway.

Subsystems (reactions, genes):
- Glycerophospholipid metabolism: 78, 7
- Exchange and demand reactions: 62, 0
- Transport, Inner Membrane: 40, 2
- Nucleotide Salvage Pathway: 40, 14
- Transport: 36, 4
- Cofactor and Prosthetic Group Biosynthesis: 29, 6
- Alternate Carbon Metabolism: 23, 9
- Transport, extracellular: 22, 4
- Cell Envelope Biosynthesis: 15, 0
- Transport, Outer Membrane Porin: 13, 0
- Glycolysis / Gluconeogenesis: 13, 10
- Folate Metabolism: 9, 3
- Pentose phosphate pathway: 7, 5
- Fatty acid synthesis: 6, 0
- Methionine Metabolism: 6, 3
- Inorganic Ion Transport and Metabolism: 6, 1
- Arginine and proline metabolism: 5, 2
- Membrane Lipid Metabolism: 5, 0
- Threonine and Lysine Metabolism: 5, 1
- Oxidative Phosphorylation: 5, 2
- Reactions with no subsystem: 5, 1
- Nucleotides and nucleic acids: 3, 0
- Nucleotide Metabolism: 3, 1
- Sterol Biosynthesis: 3, 0
- Fatty Acid Metabolism: 3, 0
- Glycine and Serine Metabolism: 3, 1
- Pyruvate metabolism: 2, 1
- Cysteine Metabolism: 2, 2
- Sulfur metabolism: 2, 0
- Aromatic Compound degradation: 2, 0
- Nitrogen metabolism: 2, 1
- Purine and Pyrimidine Biosynthesis: 2, 1
- Pyrimidine metabolism: 2, 1
- Folate biosynthesis: 2, 0
- Terpenoid backbone biosynthesis: 2, 0
- NAD Metabolism: 2, 2
- Biomass and maintenance functions: 2, 3
- Anaplerotic Reactions: 2, 1
- Glycine, serine, alanine, and threonine metabolism: 2, 1
- Nucleotides: 1, 1
- Ubiquinone Biosynthesis: 1, 0
- ARG transport: 1, 0
- Alanine and Aspartate Metabolism: 1, 1
- Glycerolipid metabolism: 1, 1
- Butanoate metabolism: 1, 0
- Citrate cycle (TCA cycle): 1, 0
- Amino Acid Metabolism: 1, 0
- Histidine metabolism: 1, 1
- Oxidoreduction of electron transfer metabolites: 1, 0
- Citric Acid Cycle: 1, 0
- Tyrosine, Tryptophan, and Phenylalanine Metabolism: 1, 0

Biomass reaction Biomass reaction: 0.000215957 10-Formyltetrahydrofolate + 0.497466 L-Alanine + 0.000215957 S-Adenosyl-L-methionine + 0.286451 L-Arginine + 0.233442 L-Asparagine + 0.233442 L-Aspartate + 52.4155 ATP + 0.00504062 Calcium + 0.00504062 Chloride + 0.000557809 Coenzyme A + 9.68419e-05 Co2+ + 0.129292 CTP + 0.000686609 Cu2+ + 0.0886878 L-Cysteine + 0.0253397 DATP + 0.0261638 DCTP + 0.0261638 DGTP + 0.0253397 DTTP + 0.000215957 Flavin adenine dinucleotide oxidized + 0.00650293 Fe2+ + 0.00756142 Fe3+ + 0.254849 L-Glutamine + 0.254849 L-Glutamate + 0.59329 Glycine + 0.208303 GTP + 47.0666 H2O + 0.0917461 L-Histidine + 0.281354 L-Isoleucine + 0.189029 Potassium + 0.436303 L-Leucine + 0.332324 L-Lysine + 0.148832 L-Methionine + 0.00840103 Magnesium + 0.000215957 5,10-Methylenetetrahydrofolate + 0.000669178 Mn2+ + 9.68419e-05 Menaquinol 8 + 0.00177318 Nicotinamide adenine dinucleotide + 0.000432883 Nicotinamide adenine dinucleotide phosphate + 0.179414 L-Phenylalanine + 0.214074 L-Proline + 0.000215957 Pyridoxal 5'-phosphate + 0.000215957 Riboflavin + 0.208977 L-Serine + 0.004201 Sulfate + 0.000215957 5,6,7,8-Tetrahydrofolate + 0.000215957 Thiamine diphosphate + 0.245675 L-Threonine + 0.0550478 L-Tryptophan + 0.133541 L-Tyrosine + 0.0968419 Undecaprenyl-diphospho-N-acetylmuramoyl-(N-acetylglucosamine)-L-ala-D-glu-meso-2,6-diaminopimeloyl-D-ala-D-ala + 0.139553 UTP + 0.409798 L-Valine + 0.000330231 Zinc => 52.2462 ADP + 52.2462 H+ + 52.242 Phosphate + 0.749462 Diphosphate